A KEGG organism pathway
Organism: Acetomicrobium mobile (Prokaryotes > Bacteria > Synergistota > Acetomicrobium)
The steps and any description are KEGG's general ones. This genome's genes are matched to them by orthology.

[Reactions]
  Ubiquinone + NADH + H+ => Ubiquinol + NAD+. Ubiquinone + NADH + H+ + 4 H+ <=> Ubiquinol + NAD+ + 4 H+ (R11945, EC 7.1.1.2). Catalysed by NADH-quinone oxidoreductase subunit E: Anamo_0023, Anamo_0073, Anamo_1496, Anamo_1681; NADH-quinone oxidoreductase subunit F: Anamo_1497, Anamo_1678, Anamo_0025, Anamo_0074; bidirectional [NiFe] hydrogenase diaphorase subunit: Anamo_0075.

[Other genes on the map]
  Anamo_0894: archaeal/vacuolar-type H+-ATPase subunit A [K02117; EC 7.1.2.2, 7.2.2.1]
  Anamo_0814: archaeal/vacuolar-type H+-ATPase subunit A [K02117; EC 7.1.2.2, 7.2.2.1]
  Anamo_1905: archaeal/vacuolar-type H+-ATPase subunit A [K02117; EC 7.1.2.2, 7.2.2.1]
  Anamo_0893: archaeal/vacuolar-type H+-ATPase subunit B [K02118]
  Anamo_0815: archaeal/vacuolar-type H+-ATPase subunit B [K02118]
  Anamo_1904: archaeal/vacuolar-type H+-ATPase subunit B [K02118]
  Anamo_0896: archaeal/vacuolar-type H+-ATPase subunit C [K02119]
  Anamo_0812: archaeal/vacuolar-type H+-ATPase subunit C [K02119]
  Anamo_1910: archaeal/vacuolar-type H+-ATPase subunit C [K02119]
  Anamo_0892: H(+)-transporting ATP synthase, vacuolar type, subunit D [K02120]
  Anamo_0816: archaeal/vacuolar-type H+-ATPase subunit D [K02120]
  Anamo_1912: H(+)-transporting ATP synthase, vacuolar type, subunit D [K02120]
  Anamo_0897: archaeal/vacuolar-type H+-ATPase subunit E [K02121]
  Anamo_0895: archaeal/vacuolar-type H+-ATPase subunit F [K02122]
  Anamo_1907: archaeal/vacuolar-type H+-ATPase subunit F [K02122]
  Anamo_0900: ATP synthase B/B'' CF(0) [K02107]
  Anamo_0809: archaeal/vacuolar-type H+-ATPase subunit I [K02123]
  Anamo_0899: archaeal/vacuolar-type H+-ATPase subunit I [K02123]
  Anamo_1909: archaeal/vacuolar-type H+-ATPase subunit I [K02123]
  Anamo_0898: ATP synthase subunit C [K02124]
  Anamo_0810: ATP synthase subunit C [K02124]
  Anamo_1908: F0F1-type ATP synthase, subunit c/archaeal/vacuolar-type H+-ATPase, subunit K [K02124]

The pathway described above: Oxidative phosphorylation - Acetomicrobium mobile
KEGG pathway amo00190
Class: Metabolism > Energy metabolism

[Modules complete in this genome]
  V/A-type ATPase, prokaryotes (M00159)
